Lysine metabolism in Intrasporangium chromatireducens Q5 1
Subsystem of EMBL GEMs Intrasporangium chromatireducens Q5 1, a genome-scale metabolic model of Intrasporangium chromatireducens Q5 1. It holds 6 reactions and 5 genes.
The model file names no subsystems; reactions are grouped by the subsystem or pathway that their identifiers have in BiGG, VMH, KEGG or MetaCyc, so a group may be only a fragment of its pathway.

1. Lysine oxygenase, EC 1.13.12.2
   L-Lysine + O2 → CO2 + H+ + H2O + 5-Aminopentanamide  (cytosol)

2. APENTAMAH, EC 3.5.1.30
   H2O + 5-Aminopentanamide → 5-Aminopentanoate + Ammonia  (cytosol)
   Genes: WP_034713893.1

3. 5-aminopentanoate:2-oxoglutarate aminotransferase, EC 2.6.1.48
   2-Oxoglutarate + 5-Aminopentanoate ⇌ L-Glutamate + 5-Oxopentanoate  (cytosol)
   Genes: WP_034715343.1

4. Glutarate-semialdehyde:NAD+ oxidoreductase, EC 1.2.1.20
   H2O + NAD+ + 5-Oxopentanoate → 2 H+ + NADH + Glutarate  (cytosol)
   Genes: WP_034714078.1 or WP_034715387.1

5. Glutaryl-CoA synthetase, EC 6.2.1.6
   ATP + CoA + Glutarate → ADP + Phosphate + Glutaryl-CoA  (cytosol)

6. Glutaryl-CoA dehydrogenase (citosol), EC 1.3.99.7
   FAD + H+ + Glutaryl-CoA → Crotonoyl-CoA + CO2 + FADH2  (cytosol)
   Genes: WP_034722207.1

Genes: WP_034713893.1, WP_034715343.1, WP_034722207.1, WP_034714078.1, WP_034715387.1